D-glucarate degradation in Kosakonia quasisacchari

Class: Carbohydrate acid metabolism. Proteins placed by automatic annotation (unreviewed entries).

Sub-pathway: 2,5-dioxopentanoate from D-glucarate
Step 1 of 2: glucarate dehydratase (EC 4.2.1.40). Genes: gudD (E0L21_12235, A0A4R0H787)
  D-glucarate = 5-dehydro-4-deoxy-D-glucarate + H2O [RHEA:14573]
